Pentose and glucuronate interconversions - Citrobacter werkmanii
KEGG pathway cwe00040
Organism: Citrobacter werkmanii (Prokaryotes > Bacteria > Enterobacteria > Citrobacter)
Derived from the reference map by orthology, which does not show that the pathway is active here.
Class: Metabolism > Carbohydrate metabolism

Glucuronate degradation, glucuronate => pyruvate + glyceraldehyde-3P (module M00061, complete in this genome)
Step 1: D-Glucuronate <=> D-Fructuronate (R01482, EC 5.3.1.12). Catalysed by glucuronate isomerase: CO701_00990.
Step 2: D-Fructuronate <=> D-Mannonate. D-Mannonate + NAD+ <=> D-Fructuronate + NADH + H+ (R02454, EC 1.1.1.57). Catalysed by fructuronate reductase: CO701_10660.
Step 3: D-Mannonate <=> 2-Dehydro-3-deoxy-D-gluconate. D-Mannonate <=> 2-Dehydro-3-deoxy-D-gluconate + H2O (R05606, EC 4.2.1.8). Catalysed by mannonate dehydratase: uxuA (CO701_07010); mannonate dehydratase: CO701_10670.
Step 4: 2-Dehydro-3-deoxy-D-gluconate <=> 2-Dehydro-3-deoxy-6-phospho-D-gluconate. ATP + 2-Dehydro-3-deoxy-D-gluconate <=> ADP + 2-Dehydro-3-deoxy-6-phospho-D-gluconate (R01541, EC 2.7.1.45). Catalysed by 2-dehydro-3-deoxygluconokinase: CO701_23040, CO701_23170.
Step 5: 2-Dehydro-3-deoxy-6-phospho-D-gluconate <=> Pyruvate + D-Glyceraldehyde 3-phosphate. 2-Dehydro-3-deoxy-6-phospho-D-gluconate <=> D-Glyceraldehyde 3-phosphate + Pyruvate (R05605, EC 4.1.2.14). Catalysed by 2-dehydro-3-deoxyphosphogluconate aldolase / (4S)-4-hydroxy-2-oxoglutarate aldolase: CO701_12670; 2-dehydro-3-deoxy-phosphogluconate aldolase: CO701_22400.

Galacturonate degradation, bacteria, galacturonate => pyruvate + glyceraldehyde-3P (module M00631, complete in this genome)
Step 1: D-Galacturonate <=> D-Tagaturonate (R01983, EC 5.3.1.12). Catalysed by glucuronate isomerase: CO701_00990.
Step 2: D-Tagaturonate => D-Altronate. D-Altronate + NAD+ <=> D-Tagaturonate + NADH + H+ (R02555, EC 1.1.1.58). Catalysed by tagaturonate reductase: CO701_10565.
Step 3: D-Altronate => 2-Dehydro-3-deoxy-D-gluconate. D-Altronate <=> 2-Dehydro-3-deoxy-D-gluconate + H2O (R01540, EC 4.2.1.7). Catalysed by altronate hydrolase: CO701_00995.
Step 4: 2-Dehydro-3-deoxy-D-gluconate <=> 2-Dehydro-3-deoxy-6-phospho-D-gluconate. Reaction R01541 (CO701_23040, CO701_23170), as in step 4 of module M00061.
Step 5: 2-Dehydro-3-deoxy-6-phospho-D-gluconate <=> Pyruvate + D-Glyceraldehyde 3-phosphate. Reaction R05605 (CO701_12670, CO701_22400), as in step 5 of module M00061.

Further reactions
  UDP-glucose <=> UDP-glucuronate. UDP-glucose + H2O + 2 NAD+ <=> UDP-glucuronate + 2 NADH + 2 H+ (R00286, EC 1.1.1.22). Catalysed by UDPglucose 6-dehydrogenase: CO701_07840.
  Xylitol <=> D-Xylulose. Xylitol + NAD+ <=> D-Xylulose + NADH + H+ (R01896, EC 1.1.1.14). Catalysed by L-iditol 2-dehydrogenase: CO701_11895.
  D-Xylulose <=> D-Xylulose 5-phosphate. ATP + D-Xylulose <=> ADP + D-Xylulose 5-phosphate (R01639, EC 2.7.1.17). Catalysed by xylulokinase: CO701_22980.
  Pectin => Pectate. Pectin + n H2O <=> n Methanol + Pectate (R02362, EC 3.1.1.11). Catalysed by pectinesterase: CO701_14945.
  D-Glucose 1-phosphate => UDP-glucose. UTP + D-Glucose 1-phosphate <=> Diphosphate + UDP-glucose (R00289, EC 2.7.7.9). Catalysed by UTP--glucose-1-phosphate uridylyltransferase: galU (CO701_08850), CO701_07755.
  3-Dehydro-L-gulonate <=> (4R,5S)-4,5,6-Trihydroxy-2,3-dioxohexanoate. 3-Dehydro-L-gulonate + NAD+ <=> (4R,5S)-4,5,6-Trihydroxy-2,3-dioxohexanoate + NADH + H+ (R02637, EC 1.1.1.130). Catalysed by 3-dehydro-L-gulonate 2-dehydrogenase: CO701_22940.
  3-Dehydro-L-gulonate <=> (4R,5S)-4,5,6-Trihydroxy-2,3-dioxohexanoate. 3-Dehydro-L-gulonate + NADP+ <=> (4R,5S)-4,5,6-Trihydroxy-2,3-dioxohexanoate + NADPH + H+ (R02639, EC 1.1.1.130). Catalysed by 3-dehydro-L-gulonate 2-dehydrogenase: CO701_22940.
  3-Dehydro-L-gulonate => 3-Dehydro-L-gulonate 6-phosphate. 3-Dehydro-L-gulonate + ATP <=> 3-Dehydro-L-gulonate 6-phosphate + ADP (R07127, EC 2.7.1.53). Catalysed by L-xylulokinase: CO701_22920.
  3-Dehydro-L-gulonate 6-phosphate => L-Xylulose 5-phosphate. 3-Dehydro-L-gulonate 6-phosphate + H+ <=> L-Xylulose 5-phosphate + CO2 (R07125, EC 4.1.1.85). Catalysed by 3-dehydro-L-gulonate-6-phosphate decarboxylase: ulaD (CO701_19500), sgbH (CO701_22915).
  L-Xylulose <=> L-Xylulose 5-phosphate. ATP + L-Xylulose <=> ADP + L-Xylulose 5-phosphate (R01901, EC 2.7.1.53). Catalysed by L-xylulokinase: CO701_22920.
  L-Xylulose <=> L-Xylulose 1-phosphate. ATP + L-Xylulose <=> ADP + L-Xylulose 1-phosphate (R01902, EC 2.7.1.5). Catalysed by rhamnulokinase: CO701_21195.
  L-Xylulose 1-phosphate <=> Glycerone phosphate + Glycolaldehyde (R01785, EC 4.1.2.19). Catalysed by rhamnulose-1-phosphate aldolase: CO701_21205.
  2-Dehydro-3-deoxy-D-xylonate <=> Pyruvate. 2-Dehydro-3-deoxy-D-xylonate <=> Pyruvate + Glycolaldehyde (R01782, EC 4.1.2.28). Catalysed by 2-dehydro-3-deoxy-D-pentonate aldolase: CO701_21160.
  D-Xylose <=> D-Xylulose (R01432, EC 5.3.1.5). Catalysed by xylose isomerase: xylA (CO701_22975).
  D-Xylulose <=> D-Lyxose (R01898, EC 5.3.1.15). Catalysed by D-lyxose ketol-isomerase: CO701_22530, CO701_20170.
  4-(4-Deoxy-alpha-D-gluc-4-enuronosyl)-D-galacturonate => 5-Dehydro-4-deoxy-D-glucuronate. 4-(4-Deoxy-alpha-D-gluc-4-enuronosyl)-D-galacturonate <=> 2 5-Dehydro-4-deoxy-D-glucuronate (R04382, EC 4.2.2.6). Catalysed by oligogalacturonide lyase: CO701_03075.
  5-Dehydro-4-deoxy-D-glucuronate <=> (4S)-4,6-Dihydroxy-2,5-dioxohexanoate (R04383, EC 5.3.1.17). Catalysed by 4-deoxy-L-threo-5-hexosulose-uronate ketol-isomerase: CO701_03080.
  Digalacturonate => 4-Deoxy-L-threo-hex-4-enopyranuronate. Digalacturonate <=> 4-Deoxy-L-threo-hex-4-enopyranuronate + D-Galacturonate (R13198, EC 4.2.2.6). Catalysed by oligogalacturonide lyase: CO701_03075.
  4-Deoxy-L-threo-hex-4-enopyranuronate <=> 5-Dehydro-4-deoxy-D-glucuronate (R13196, EC 4.2.99.25). Catalysed by unsaturated pyranuronate lyase: CO701_03115.
  2-Dehydro-3-deoxy-D-gluconate <=> (4S)-4,6-Dihydroxy-2,5-dioxohexanoate. 2-Dehydro-3-deoxy-D-gluconate + NAD+ <=> (4S)-4,6-Dihydroxy-2,5-dioxohexanoate + NADH + H+ (R01542, EC 1.1.1.127). Catalysed by 2-dehydro-3-deoxy-D-gluconate 5-dehydrogenase: kduD (CO701_03085), kduD (CO701_11660).
  D-Ribulose 5-phosphate <=> D-Xylulose 5-phosphate (R01529, EC 5.1.3.1). Catalysed by ribulose-phosphate 3-epimerase: CO701_23840.
  D-Arabinose <=> D-Ribulose (R01577, EC 5.3.1.3). Catalysed by L-fucose/D-arabinose isomerase: fucI (CO701_03365).
  D-Ribulose <=> D-Ribulose 5-phosphate. ATP + D-Ribulose <=> ADP + D-Ribulose 5-phosphate (R01526, EC 2.7.1.16, 2.7.1.47). Catalysed by L-ribulokinase: araB (CO701_18090); D-ribulokinase: CO701_03385, CO701_05200.
  D-Ribulose => D-Ribulose 1-phosphate. ATP + D-Ribulose <=> ADP + D-Ribulose 1-phosphate (R12695, EC 2.7.1.51). Catalysed by L-fuculokinase: CO701_03360.
  D-Ribulose 1-phosphate <=> Glycerone phosphate + Glycolaldehyde (R12696, EC 4.1.2.17). Catalysed by L-fuculose-phosphate aldolase: fucA (CO701_03395).
  L-Arabinose <=> L-Ribulose (R01761, EC 5.3.1.4). Catalysed by L-arabinose isomerase: CO701_18095, CO701_21175.
  L-Ribulose <=> L-Ribulose 5-phosphate. ATP + L-Ribulose <=> ADP + L-Ribulose 5-phosphate (R02439, EC 2.7.1.16). Catalysed by L-ribulokinase: araB.
  L-Ribulose 5-phosphate <=> L-Xylulose 5-phosphate (R03244, EC 5.1.3.22). Catalysed by L-ribulose-5-phosphate 3-epimerase: CO701_19495, CO701_22910.
  L-Ribulose 5-phosphate <=> D-Xylulose 5-phosphate (R05850, EC 5.1.3.4). Catalysed by L-ribulose-5-phosphate 4-epimerase: araD (CO701_19490), araD (CO701_18100), araD (CO701_22905).

Modules complete in this genome
  Glucuronate degradation, glucuronate => pyruvate + glyceraldehyde-3P (M00061)
  Galacturonate degradation, bacteria, galacturonate => pyruvate + glyceraldehyde-3P (M00631)
